Pathway: Pentose and glucuronate interconversions - Spiroplasma sabaudiense
KEGG pathway ssab00040
Organism: Spiroplasma sabaudiense (Prokaryotes > Bacteria > Mycoplasmatota > Spiroplasma)
Genes are placed on KEGG's reference pathway by orthology. The organism may not use every step.
Only part of this genome's gene assignments is listed here.
Class: Metabolism > Carbohydrate metabolism

Reactions:
- D-Ribulose 5-phosphate <=> D-Xylulose 5-phosphate (R01529, EC 5.1.3.1). Catalysed by ribulose-phosphate 3-epimerase: rpe (SSABA_v1c06580).
